Organism: Elaeis guineensis. Proteins placed by automatic annotation (unreviewed entries).

Member: gluconokinase (EC 2.7.1.12). Genes: LOC105061334 (A0A6I9SIE9)
  D-gluconate + ATP = 6-phospho-D-gluconate + ADP + H(+) [RHEA:19433]

Pathway: D-gluconate degradation (carbohydrate acid metabolism) in Elaeis guineensis.
